Streptomyces coeruleorubidus WT-48
==================================

Carbohydrate-active enzymes of this genome, by CAZy family (locus or protein name [GenBank protein]).
Taxonomy ID: 116188
Lineage: cellular organisms; Bacteria; Bacillati; Actinomycetota; Actinomycetes; Kitasatosporales; Streptomycetaceae; Streptomyces
Glycoside Hydrolases (GH) in 173 proteins; GlycosylTransferases (GT) in 81 proteins; Polysaccharide Lyases (PL) in 19 proteins; Carbohydrate Esterases (CE) in 22 proteins; Auxiliary Activitys (AA) in 4 proteins; Carbohydrate-Binding Modules (CBM) in 68 proteins

GH1 (4): R5U08_37500 [WOT39491.1]; R5U08_22315 [WOT36687.1]; R5U08_34310 [WOT38921.1]; R5U08_24110 [WOT37019.1]
GH2 (7): R5U08_01885 [WOT32959.1]; R5U08_04805 [WOT33510.1]; R5U08_03840 [WOT33329.1]; R5U08_38570 [WOT39659.1]; R5U08_39630 [WOT39855.1]; R5U08_34300 (UidA) [WOT38919.1]; R5U08_35900 [WOT39200.1]
GH2+CBMnc+GH2 (1): R5U08_02865 [WOT33143.1]
GH3 (7): R5U08_12150 [WOT34838.1]; R5U08_09745 [WOT34400.1]; R5U08_04545 [WOT33460.1]; R5U08_04530 (fragment) [WOT40207.1]; R5U08_22590 [WOT36738.1]; R5U08_34330 [WOT38923.1]; R5U08_24850 [WOT37158.1]
GH3+CBM6 (1): R5U08_06940 [WOT33903.1]
GH4 (2): R5U08_01855 [WOT32954.1]; R5U08_23240 [WOT36861.1]
GH5 (3): R5U08_04540 [WOT33459.1]; R5U08_39845 [WOT39895.1]; R5U08_32450 [WOT38579.1]
GH5+CBM2 (2): R5U08_15985 [WOT35539.1]; R5U08_33230 [WOT38725.1]
GH5+CBM46 (1): R5U08_37255 [WOT39453.1]
GH6 (3): R5U08_30330 [WOT40437.1]; R5U08_37230 [WOT39449.1]; R5U08_22080 [WOT36644.1]
GH10 (1): R5U08_30780 [WOT38264.1]
GH10+CBM13 (1): R5U08_32465 [WOT38581.1]
GH10+CBM2 (1): R5U08_12140 [WOT34836.1]
GH10+GH62 (1): R5U08_37235 [WOT39450.1]
GH11 (1): R5U08_15330 [WOT35417.1]
GH12 (1): R5U08_06905 [WOT33896.1]
GH13 (9): R5U08_04290 (TreY) [WOT33414.1]; R5U08_03545 [WOT33275.1]; R5U08_08260 (TreS) [WOT34134.1]; R5U08_40975 [WOT40105.1]; R5U08_40970 (TreS) [WOT40104.1]; R5U08_25785 [WOT37329.1]; R5U08_18965 [WOT36070.1]; R5U08_27475 [WOT37658.1]; R5U08_25780 [WOT37328.1]
GH13+CBM41+CBM41+CBM48+GH13 (1): R5U08_25790 (PulA) [WOT37330.1]
GH15 (3): R5U08_28515 [WOT37853.1]; R5U08_33395 [WOT38752.1]; R5U08_28175 [WOT37792.1]
GH16 (1): R5U08_19295 [WOT36133.1]
GH16+CBM6 (1): R5U08_01960 [WOT32974.1]
GH18 (2): R5U08_13115 [WOT35009.1]; R5U08_30430 [WOT38202.1]
GH20 (3): R5U08_11525 [WOT40273.1]; R5U08_21550 [WOT36548.1]; R5U08_22405 [WOT36701.1]
GH23 (1): R5U08_17040 [WOT35735.1]
GH25 (2): R5U08_08065 [WOT34103.1]; R5U08_41165 [WOT40132.1]
GH26 (1): R5U08_12930 [WOT34977.1]
GH27+CBM13 (1): R5U08_37245 [WOT39451.1]
GH28 (1): R5U08_04005 [WOT33359.1]
GH29 (2): R5U08_01845 [WOT32952.1]; R5U08_32390 [WOT38567.1]
GH29+CBM13 (1): R5U08_37280 [WOT39457.1]
GH30 (1): R5U08_22010 [WOT36631.1]
GH30+CBM13 (1): R5U08_19170 [WOT36109.1]
GH31 (4): R5U08_06895 [WOT33894.1]; R5U08_37495 (YicI) [WOT39490.1]; R5U08_21410 (YicI) [WOT36521.1]; R5U08_30630 [WOT38240.1]
GH31+CBM108 (1): R5U08_32415 [WOT38572.1]
GH33 (3): R5U08_02340 [WOT33044.1]; R5U08_25630 [WOT37299.1]; R5U08_24150 [WOT37027.1]
GH35 (3): R5U08_24725 [WOT37133.1]; R5U08_36280 [WOT39274.1]; R5U08_36275 [WOT39273.1]
GH35+CBM51 (1): R5U08_32405 [WOT38570.1]
GH36 (4): R5U08_01265 [WOT32848.1]; R5U08_37265 [WOT39455.1]; R5U08_33220 [WOT40461.1]; R5U08_22310 (fragment) [WOT36686.1]
GH38 (2): R5U08_04505 [WOT33454.1]; R5U08_01850 [WOT32953.1]
GH39+CBM35+CBMnc+CBM35 (1): R5U08_33195 [WOT38719.1]
GH42 (5): R5U08_04470 [WOT33448.1]; R5U08_06915 [WOT33898.1]; R5U08_04910 [WOT33530.1]; R5U08_35925 [WOT39205.1]; R5U08_36335 [WOT39285.1]
GH43 (3): R5U08_01145 [WOT32829.1]; R5U08_03920 [WOT33343.1]; R5U08_24755 [WOT37139.1]
GH43+CBM13 (2): R5U08_03915 [WOT33342.1]; R5U08_24760 [WOT37140.1]
GH43+CBM42 (2): R5U08_38915 [WOT39726.1]; R5U08_15250 [WOT35403.1]
GH43+CBM91 (4): R5U08_04055 [WOT33369.1]; R5U08_37240 [WOT40503.1]; R5U08_37260 [WOT39454.1]; R5U08_27860 [WOT37731.1]
GH43+GH43 (2): R5U08_27905 [WOT37740.1]; R5U08_35355 [WOT39108.1]
GH51 (2): R5U08_29555 [WOT38040.1]; R5U08_24715 [WOT37131.1]
GH62 (1): R5U08_32740 [WOT38633.1]
GH63 (2): R5U08_24310 [WOT37057.1]; R5U08_36025 [WOT39225.1]
GH64 (1): R5U08_40160 [WOT39955.1]
GH65 (1): R5U08_40125 [WOT39949.1]
GH67 (1): R5U08_04905 [WOT33529.1]
GH74 (1): R5U08_06920 [WOT33899.1]
GH74+CBM2 (1): R5U08_02385 [WOT33052.1]
GH75 (1): R5U08_36520 [WOT39319.1]
GH77 (1): R5U08_23300 (MalQ) [WOT36873.1]
GH78 (2): R5U08_34270 [WOT38913.1]; R5U08_34290 [WOT38917.1]
GH84+CBM32 (1): R5U08_23290 [WOT36871.1]
GH88 (1): R5U08_36060 [WOT39232.1]
GH89+CBM108 (1): R5U08_32375 [WOT38564.1]
GH93 (1): R5U08_36235 [WOT39265.1]
GH95 (2): R5U08_06910 [WOT33897.1]; R5U08_36050 [WOT39230.1]
GH97 (2): R5U08_19105 [WOT36097.1]; R5U08_36055 [WOT39231.1]
GH106 (1): R5U08_33130 (fragment) [WOT38706.1]
GH114 (1): R5U08_26035 [WOT37378.1]
GH115 (1): R5U08_31880 [WOT38470.1]
GH123 (1): R5U08_32410 [WOT38571.1]
GH135 (1): R5U08_26030 [WOT37377.1]
GH146 (2): R5U08_37295 (fragment) [WOT40504.1]; R5U08_32650 [WOT38616.1]
GH154 (2): R5U08_03900 [WOT33339.1]; R5U08_33300 [WOT38735.1]
GH171 (1): R5U08_28965 [WOT37934.1]
GH176 (2): R5U08_06330 [WOT40217.1]; R5U08_24305 [WOT37056.1]
GH178 (1): R5U08_25260 [WOT37231.1]
GH184 (1): R5U08_10275 [WOT34497.1]
GHnc (10): R5U08_10690 [WOT34577.1]; R5U08_11790 [WOT34772.1]; R5U08_14780 [WOT35320.1]; R5U08_10075 [WOT34461.1]; R5U08_28350 [WOT37827.1]; R5U08_34440 [WOT38943.1]; R5U08_18665 [WOT36019.1]; R5U08_25425 [WOT37261.1]; R5U08_27030 [WOT37573.1]; R5U08_22860 [WOT36789.1]
GHnc+CBM50 (4): R5U08_14455 [WOT35260.1]; R5U08_14450 [WOT35259.1]; R5U08_38545 [WOT39655.1]; R5U08_28610 [WOT37869.1]
GT1 (5): R5U08_04230 (MgT) [WOT33402.1]; R5U08_05105 [WOT33566.1]; R5U08_05175 [WOT33580.1]; R5U08_41525 [WOT40583.1]; R5U08_35840 [WOT39189.1]
GT2 (28): R5U08_10995 [WOT34633.1]; R5U08_03600 [WOT33284.1]; R5U08_03595 [WOT33283.1]; R5U08_14125 [WOT35198.1]; R5U08_11005 [WOT34635.1]; R5U08_03640 [WOT33292.1]; R5U08_11435 [WOT34710.1]; R5U08_04835 [WOT33516.1]; R5U08_13270 [WOT35039.1]; R5U08_12920 [WOT34976.1]; R5U08_41605 [WOT40594.1]; R5U08_36640 [WOT39341.1]; R5U08_39815 [WOT39889.1]; R5U08_15470 [WOT35444.1]; R5U08_22095 [WOT36647.1]; R5U08_17720 [WOT35848.1]; R5U08_19415 [WOT36156.1]; R5U08_21330 [WOT36507.1]; R5U08_30455 [WOT38207.1]; R5U08_21290 [WOT36500.1]; R5U08_21320 [WOT36505.1]; R5U08_23760 [WOT36959.1]; R5U08_21260 [WOT36494.1]; R5U08_32350 [WOT38559.1]; R5U08_17870 [WOT35875.1]; R5U08_33535 [WOT38779.1]; R5U08_21325 [WOT36506.1]; R5U08_28780 [WOT37901.1]
GT4 (21): R5U08_10090 [WOT34463.1]; R5U08_03620 [WOT33288.1]; R5U08_02065 [WOT32994.1]; R5U08_07590 [WOT34018.1]; R5U08_40545 [WOT40023.1]; R5U08_13675 [WOT40295.1]; R5U08_38560 (GlgA) [WOT39657.1]; R5U08_34790 (MshA) [WOT40482.1]; R5U08_30515 [WOT38219.1]; R5U08_25250 [WOT37229.1]; R5U08_32315 [WOT38552.1]; R5U08_28495 [WOT37849.1]; R5U08_24655 [WOT37119.1]; R5U08_22870 [WOT36791.1]; R5U08_26275 [WOT37426.1]; R5U08_32275 [WOT38544.1]; R5U08_16565 (MshA) [WOT35646.1]; R5U08_29985 [WOT38117.1]; R5U08_26020 (PelF) [WOT37375.1]; R5U08_30510 [WOT38218.1]; R5U08_22895 [WOT36796.1]
GT9 (2): R5U08_03630 [WOT33290.1]; R5U08_03605 (fragment) [WOT33285.1]
GT20 (1): R5U08_16290 [WOT35595.1]
GT28 (1): R5U08_26525 (MurG) [WOT37475.1]
GT35 (1): R5U08_40985 [WOT40106.1]
GT39 (1): R5U08_14800 [WOT35324.1]
GT51 (4): R5U08_10640 [WOT34568.1]; R5U08_20270 [WOT36315.1]; R5U08_21815 [WOT36597.1]; R5U08_18215 [WOT35937.1]
GT81 (1): R5U08_16285 [WOT35594.1]
GT87 (2): R5U08_25135 [WOT37207.1]; R5U08_36405 [WOT39297.1]
GT89 (1): R5U08_21315 [WOT36504.1]
GT119 (3): R5U08_09435 [WOT34343.1]; R5U08_26520 (FtsW) [WOT37474.1]; R5U08_23655 (RodA) [WOT36940.1]
GT121 (1): R5U08_22885 [WOT36794.1]
GTnc (7): R5U08_14055 [WOT35184.1]; R5U08_03625 [WOT33289.1]; R5U08_36635 [WOT39340.1]; R5U08_01345 [WOT40180.1]; R5U08_28775 [WOT37900.1]; R5U08_20625 [WOT36382.1]; R5U08_28660 [WOT37878.1]
PL1 (4): R5U08_27880 [WOT37735.1]; R5U08_27895 [WOT37738.1]; R5U08_27845 [WOT37728.1]; R5U08_32735 [WOT38632.1]
PL1+CE8 (2): R5U08_16875 [WOT35704.1]; R5U08_27865 [WOT37732.1]
PL3 (2): R5U08_32730 [WOT38631.1]; R5U08_27915 [WOT37742.1]
PL4 (1): R5U08_03910 [WOT33341.1]
PL8 (1): R5U08_07570 [WOT34014.1]
PL9 (2): R5U08_38865 [WOT39716.1]; R5U08_27910 [WOT37741.1]
PL11 (2): R5U08_02390 [WOT33053.1]; R5U08_09395 [WOT34337.1]
PL12 (1): R5U08_32300 [WOT38549.1]
PL26 (1): R5U08_29885 [WOT38099.1]
PL38 (1): R5U08_36065 [WOT39233.1]
PL42 (1): R5U08_39350 [WOT39804.1]
CE1+CBM2 (1): R5U08_32745 [WOT38634.1]
CE2 (1): R5U08_02690 [WOT33112.1]
CE3+CBM2 (1): R5U08_33235 [WOT38726.1]
CE4 (4): R5U08_38735 [WOT39690.1]; R5U08_03655 [WOT40198.1]; R5U08_40655 [WOT40044.1]; R5U08_15335 [WOT35418.1]
CE4+GT2 (2): R5U08_21440 [WOT36527.1]; R5U08_15980 [WOT35538.1]
CE5 (1): R5U08_40240 [WOT39969.1]
CE7 (2): R5U08_04940 [WOT33536.1]; R5U08_36455 [WOT39306.1]
CE8 (2): R5U08_27885 [WOT37736.1]; R5U08_27890 [WOT37737.1]
CE9 (1): R5U08_16315 (NagA) [WOT35600.1]
CE12 (2): R5U08_03905 [WOT33340.1]; R5U08_27875 [WOT37734.1]
CE14 (2): R5U08_10335 (MshB) [WOT34509.1]; R5U08_11025 (McA) [WOT34639.1]
CEnc+CEnc (1): R5U08_31855 [WOT38465.1]
AA10 (3): R5U08_04360 [WOT33427.1]; R5U08_28725 [WOT37891.1]; R5U08_22120 [WOT36651.1]
AA10+CBM2 (1): R5U08_04950 [WOT33538.1]
CBM2 (1): R5U08_03770 [WOT33316.1]
CBM2+GH18 (1): R5U08_08665 [WOT34211.1]
CBM2+GH48 (1): R5U08_02380 [WOT33051.1]
CBM2+GH6 (1): R5U08_02375 [WOT33050.1]
CBM3+GHnc (1): R5U08_04825 [WOT33514.1]
CBM4+GH9 (1): R5U08_39635 [WOT39856.1]
CBM6 (1): R5U08_02245 [WOT33027.1]
CBM12+GH19 (1): R5U08_37035 [WOT39414.1]
CBM13 (1): R5U08_14740 [WOT35312.1]
CBM13+GH62 (1): R5U08_32460 [WOT38580.1]
CBM16+GH18 (1): R5U08_10875 [WOT34609.1]
CBM32 (1): R5U08_36260 [WOT39270.1]
CBM35 (1): R5U08_16330 [WOT35603.1]
CBM35+GH39+CBM35+CBM35 (1): R5U08_36000 [WOT39220.1]
CBM35+PL9 (1): R5U08_19055 [WOT36088.1]
CBM42 (1): R5U08_27595 [WOT37680.1]
CBM48+GH13 (5): R5U08_08270 (GlgB) [WOT34136.1]; R5U08_08125 (GlgX) [WOT34113.1]; R5U08_04285 (GlgX) [WOT33413.1]; R5U08_04310 (TreZ) [WOT33418.1]; R5U08_40960 (GlgB) [WOT40102.1]
CBM50 (1): R5U08_01260 [WOT32847.1]
CBM50+GHnc (1): R5U08_12905 [WOT34973.1]
CBM61+GH53 (1): R5U08_36340 [WOT39286.1]
CBM63 (1): R5U08_03925 [WOT33344.1]
CBM108 (2): R5U08_32395 [WOT38568.1]; R5U08_32385 [WOT38566.1]
CBM108+CBM108 (1): R5U08_04000 [WOT33358.1]
CBMnc (4): R5U08_39615 [WOT39852.1]; R5U08_39665 [WOT39862.1]; R5U08_37740 [WOT39529.1]; R5U08_31015 [WOT38308.1]
CBMnc+GH92 (1): R5U08_04900 [WOT33528.1]